One subsystem of 57171.3 (emmamglass/ProbioticsAndWomensHealth), a genome-scale metabolic model of Corynebacterium mucifaciens: 9 reactions and 8 genes.
The model file names no subsystems; reactions are grouped by the subsystem or pathway that their identifiers have in BiGG, VMH, KEGG or MetaCyc, so a group may be only a fragment of its pathway.
The model names genes by KEGG entries, such as sld:T261_0279. These are probably homologs, not this organism's own genes.

1. 5-Hydroxyindoleacetaldehyde:NAD+ oxidoreductase, EC 1.2.1.3
   5-Hydroxyindoleacetaldehyde + H2O + NAD <-> 5-Hydroxyindoleacetate + NADH + 2 H+  (cytosol)
   Genes: sld:T261_0279

2. Indole-3-acetaldehyde:NAD+ oxidoreductase, EC 1.2.1.3
   Indoleacetaldehyde + H2O + NAD <-> Indoleacetate + NADH + 2 H+  (cytosol)
   Genes: sld:T261_0279

3. Hydorogen-peroxide:hydrogen-peroxide oxidoreductase, EC 1.11.1.21, 1.11.1.6
   2 3-Hydroxyanthranilate + 4 O2 -> 2 O2- + Cinnavalininate + 2 H2O2 + 2 H+  (cytosol)
   Genes: age:AA314_05114 or ccn:H924_11435

4. Arylformamidase, EC 3.5.1.9
   N-Formylkynurenine + H2O <-> L-Kynurenine + Formate + H+  (cytosol)
   Genes: cuv:CUREI_00590

5. Aryl-formylamine amidohydrolase, EC 3.5.1.9
   5-Hydroxy-N-formylkynurenine + H2O <-> 5-Hydroxykynurenine + Formate + H+  (cytosol)
   Genes: cuv:CUREI_00590

6. N-Formylanthranilate amidohydrolase, EC 3.5.1.9
   Formylanthranilate + H2O <-> Formate + H+ + Anthranilate  (cytosol)
   Genes: cuv:CUREI_00590

7. 2-Aminomuconate Aminohydrolase, EC 3.5.99.5
   o-Aminomuconate + H2O -> 4-Oxalocrotonate + NH3  (cytosol)
   Genes: sufl:FIL70_14010

8. Indole Acetamide Hydrolase, EC 3.5.1.4
   Indole-3-acetamide + H2O -> NH3 + Indoleacetate  (cytosol)
   Genes: cgv:CGLAU_07870 or lagg:B0E33_10030

9. 2-Oxoadipate Dehydrogenase Complex, EC 1.2.4.2, 1.8.1.4, 2.3.1.61
   NAD + CoA + 2-Oxoadipate <-> Glutaryl-CoA + NADH + CO2  (cytosol)
   Genes: cgl:NCgl1084

Genes: sld:T261_0279, age:AA314_05114, ccn:H924_11435, cuv:CUREI_00590, sufl:FIL70_14010, cgv:CGLAU_07870, lagg:B0E33_10030, cgl:NCgl1084

Subsystem: Tryptophan metabolism